A KEGG organism pathway
Organism: Chitinimonas koreensis (Prokaryotes > Bacteria > Betaproteobacteria > Chitinimonas)
Derived from the reference map by orthology, which does not show that the pathway is active here.

## Reactions
UDP-glucose <=> UDP-glucuronate. UDP-glucose + H2O + 2 NAD+ <=> UDP-glucuronate + 2 NADH + 2 H+ (R00286, EC 1.1.1.22). Catalysed by UDPglucose 6-dehydrogenase: H9L41_15205.
D-Glucose 1-phosphate => UDP-glucose. UTP + D-Glucose 1-phosphate <=> Diphosphate + UDP-glucose (R00289, EC 2.7.7.9). Catalysed by UTP--glucose-1-phosphate uridylyltransferase: galU (H9L41_09785).
D-Altronate => 2-Dehydro-3-deoxy-D-gluconate. D-Altronate <=> 2-Dehydro-3-deoxy-D-gluconate + H2O (R01540, EC 4.2.1.7). Catalysed by altronate dehydratase large subunit: H9L41_11690.
D-Xylose => D-Xylonolactone. D-Xylose + NAD+ <=> D-Xylonolactone + NADH + H+ (R01429, EC 1.1.1.175). Catalysed by D-xylose 1-dehydrogenase: H9L41_05010, H9L41_17890.
2,5-Dioxopentanoate => 2-Oxoglutarate. 2,5-Dioxopentanoate + NADP+ + H2O <=> 2-Oxoglutarate + NADPH + H+ (R00264, EC 1.2.1.26). Catalysed by 2,5-dioxopentanoate dehydrogenase: H9L41_09360.
2-Dehydro-3-deoxy-D-gluconate <=> (4S)-4,6-Dihydroxy-2,5-dioxohexanoate. 2-Dehydro-3-deoxy-D-gluconate + NAD+ <=> (4S)-4,6-Dihydroxy-2,5-dioxohexanoate + NADH + H+ (R01542, EC 1.1.1.127). Catalysed by 2-dehydro-3-deoxy-D-gluconate 5-dehydrogenase: kduD (H9L41_05040).
D-Ribulose 5-phosphate <=> D-Xylulose 5-phosphate (R01529, EC 5.1.3.1). Catalysed by ribulose-phosphate 3-epimerase: rpe (H9L41_08405).

The pathway described above: Pentose and glucuronate interconversions - Chitinimonas koreensis
KEGG pathway cks00040
Class: Metabolism > Carbohydrate metabolism
